4-aminobutanoate degradation I

Organism: Panicum virgatum
Source: SwitchgrassCyc enzyme list, placed on PMN pathways by enzyme name (computationally predicted pathway/genome database)

Identifier: PWY-6535
Synonyms: γ-amino-butyrate shunt; GABA degradation; 4-aminobutyrate degradation I; 4-aminobutanoic acid degradation I
Pathway class: 4-Aminobutanoate Degradation
Part of: GABA shunt II
Linked pathways: 4-aminobutanoate -> putrescine degradation I -> putrescine degradation II; succinate -> TCA cycle I (prokaryotic)
Evidence in the reference record: experimental

Summary (from the reference record of this pathway):
General Background 4-aminobutanoate (GABA) is the major inhibitory neurotransmitter in the mammalian brain. Recent findings suggest that GABA has a role as a signal molecule in plants as well [PMID 15003233]. In animals and plants GABA is produced by the cytosolic enzyme glutamate decarboxylase. The most common path for GABA degradation involves transamination to succinate semialdehyde, followed by oxidation to succinate. Diiferent variants of both enzymes are known. The amino-group acceptor for the transamination can be either 2-oxoglutarate (e.g. in mammalian brain [PMID 13044808]) or pyruvate (e.g. in the plant Arabidopsis thaliana ler ). Different variants of the second enzyme, succinate semialdehyde dehydrogenase, were shown to possess different cofactor requirement, for either NAD+, NADP+, or NAD(P)+. The action of glutamate decarboxylase, γ-aminobutyrate aminotransferase and succinate semialdehyde dehydrogenase, combined, defines a short pathway known as the "GABA shunt", since it can channel glutamate into the TCA cycle I (prokaryotic), bypassing two steps of that cycle. While there is no evidence for a special role for GABA in bacteria, the capabillity to degrade it exists in many strains. GABA is present in the environment as a product of plant and animal tissue decay, and many bacteria can synthesize GABA as an intermediate in the degradation of putrescine (see putrescine degradation). The first indication for a bacterial pathway for GABA degradation was found in Pseudomonas fluorescens [PMID 13654294, 13654295]. While some organisms, like Pseudomonas fluorescens, can grow on GABA as the sole carbon and nitrogen source, others, such as Bacillus subtilis, can grow on it only as a nitrogen source [PMID 8951816, 12123465]. About This Pathway This variant of the pathway includes a 2-oxoglutarate-dependent 4-aminobutyrate transaminase and an NAD+-dependent dehydrogenase. This combination of enzymes has been documented in bacteria and animals and in some plants. The transaminase found in animals and bacteria utilizes 2-oxoglutarate (e.g. in mammalian brain [PMID 13044808]). While this form of enzyme appears to be a minor form in plants, studies of ripening tomatoes have shown that in this plant 2-oxoglutarate-dependent activity is significantly higher (4200 times) than pyruvate-dependent activity [PMID 18713763]. Regarding the hydrogenase, NAD-specific variant have been studied from many bacteria, fungi, plants and animals [PMID 6995433, 18713763, 3190233].

Steps:
1. 4-aminobutanoate + 2-oxoglutarate => succinate semialdehyde + L-glutamate (EC 2.6.1.19; GABATRANSAM-RXN)
   enzyme: 4-aminobutyrate aminotransferase, encoded by Pavir.7KG339500, Pavir.6NG096800, Pavir.6KG103700, Pavir.7NG347225, Pavir.7NG402425
2. succinate semialdehyde + H2O + NAD+ => succinate + NADH + 2 H+ (EC 1.2.1.24; SUCCINATE-SEMIALDEHYDE-DEHYDROGENASE-RXN)
   enzyme: succinate semialdehyde dehydrogenase (NAD+), encoded by Pavir.1NG067900, Pavir.1NG301100, Pavir.1KG076954

Genes (8): Pavir.7KG339500, Pavir.6NG096800, Pavir.6KG103700, Pavir.7NG347225, Pavir.7NG402425, Pavir.1NG067900, Pavir.1NG301100, Pavir.1KG076954
